L-homocysteine biosynthesis in Spirosoma terrae

Class: Amino-acid biosynthesis. Proteins placed by automatic annotation (unreviewed entries).

Sub-pathway: L-homocysteine from S-adenosyl-L-homocysteine
Step 1 of 1: adenosylhomocysteinase (EC 3.13.2.1). Genes: ahcY (GK108_18160, A0A6L9LDC9)
  S-adenosyl-L-homocysteine + H2O = L-homocysteine + adenosine [RHEA:21708]
